Organism: Medicago truncatula
Source: MapMan bin assignment (PLAZA 5.0)

MATE family (74):
Medtr0039s0080, Medtr1g021740, Medtr1g100180, Medtr1g101500, Medtr1g108810, Medtr1g108840, Medtr1g108990, Medtr1g109060, Medtr2g022980, Medtr2g078930, Medtr2g078960, Medtr2g078970, Medtr2g078990, Medtr2g079020, Medtr2g079030, Medtr2g088400, Medtr2g097900, Medtr2g435930, Medtr3g029510, Medtr3g087820, Medtr3g099700, Medtr3g099720, Medtr3g111020, Medtr4g027920, Medtr4g048000,
Medtr4g051552, Medtr4g071370, Medtr4g071390, Medtr4g071420, Medtr4g071445, Medtr4g071465, Medtr4g131290, Medtr5g010830, Medtr5g011540, Medtr5g032720, Medtr5g032750, Medtr5g033100, Medtr5g067460, Medtr5g087930, Medtr5g090280, Medtr5g090290, Medtr5g099020, Medtr6g004220, Medtr6g027190, Medtr6g027200, Medtr6g043810, Medtr6g047590, Medtr6g047610, Medtr6g047640, Medtr6g066380,
Medtr6g081240, Medtr6g081300, Medtr6g081310, Medtr6g081390, Medtr6g081400, Medtr6g081410, Medtr6g081780, Medtr6g081810, Medtr6g088805, Medtr7g007430, Medtr7g070210, Medtr7g082800, Medtr7g082810, Medtr7g087370, Medtr7g087400, Medtr7g087410, Medtr7g087430, Medtr8g036660, Medtr8g037170, Medtr8g037175, Medtr8g063590, Medtr8g069470, Medtr8g102430, Medtr8g106670

Lipid-linked oligosaccharide transporter (1):
Medtr4g036550

MapMan bin: Solute transport > carrier-mediated transport > MOP superfamily
Identifier: 24.2.4
Parent bin: Solute transport > carrier-mediated transport
Child terms with annotated genes: Solute transport > carrier-mediated transport > MOP superfamily > MATE family (74); Solute transport > carrier-mediated transport > MOP superfamily > lipid-linked oligosaccharide transporter (RFT) (1)
